EMBL GEMs Oceanobacter kriegii DSM 6294: Threonine and Lysine Metabolism
Organism: Oceanobacter kriegii DSM 6294
12 reactions and 15 genes.
The model file names no subsystems; reactions are grouped by the subsystem or pathway that their identifiers have in BiGG, VMH, KEGG or MetaCyc, so a group may be only a fragment of its pathway.

1. Aspartate-semialdehyde dehydrogenase (ASAD), EC 1.2.1.11
   L-Aspartate 4-semialdehyde + Nicotinamide adenine dinucleotide phosphate + Phosphate <=> 4-Phospho-L-aspartate + H+ + Nicotinamide adenine dinucleotide phosphate - reduced  (cytosol)
   Genes: WP_028292539.1

2. Aspartate kinase (ASPK), EC 2.7.2.4
   L-Aspartate + ATP <=> 4-Phospho-L-aspartate + ADP  (cytosol)
   Genes: WP_028291975.1 or WP_028294959.1

3. L-allo-threonine dehydrogenase (ATHRDHr), EC 1.1.1.381
   L-Allo-threonine + Nicotinamide adenine dinucleotide phosphate <=> L-2-Amino-3-oxobutanoate + H+ + Nicotinamide adenine dinucleotide phosphate - reduced  (cytosol)
   Genes: WP_028292956.1

4. Dihydrodipicolinate synthase (DHDPS)
   L-Aspartate 4-semialdehyde + Pyruvate => 2,3-Dihydrodipicolinate + H+ + 2 H2O  (cytosol)
   Genes: WP_028291946.1 or WP_028293814.1 or WP_028294186.1

5. Dihydrodipicolinate reductase (NADPH) (DHDPRy), EC 1.3.1.26
   2,3-Dihydrodipicolinate + H+ + Nicotinamide adenine dinucleotide phosphate - reduced => Nicotinamide adenine dinucleotide phosphate + 2,3,4,5-Tetrahydrodipicolinate  (cytosol)
   Genes: WP_028294842.1

6. Tetrahydrodipicolinate succinylase (THDPS), EC 2.3.1.117
   H2O + Succinyl-CoA + 2,3,4,5-Tetrahydrodipicolinate => Coenzyme A + N-Succinyl-2-L-amino-6-oxoheptanedioate  (cytosol)
   Genes: WP_028294434.1

7. Succinyldiaminopimelate transaminase (SDPTA), EC 2.6.1.17
   2-Oxoglutarate + N-Succinyl-LL-2,6-diaminoheptanedioate <=> L-Glutamate + N-Succinyl-2-L-amino-6-oxoheptanedioate  (cytosol)
   Genes: WP_028293152.1

8. Homoserine kinase (HSK), EC 2.7.1.39
   ATP + L-Homoserine => ADP + H+ + O-Phospho-L-homoserine  (cytosol)
   Genes: WP_084645019.1

9. Threonine synthase (THRS), EC 4.2.3.1
   H2O + O-Phospho-L-homoserine => Phosphate + L-Threonine  (cytosol)
   Genes: WP_028293607.1

10. Succinyl-diaminopimelate desuccinylase (SDPDS), EC 3.5.1.18
   H2O + N-Succinyl-LL-2,6-diaminoheptanedioate => LL-2,6-Diaminoheptanedioate + Succinate  (cytosol)
   Genes: WP_028292849.1

11. Diaminopimelate epimerase (DAPE), EC 5.1.1.7
   LL-2,6-Diaminoheptanedioate <=> Meso-2,6-Diaminoheptanedioate  (cytosol)
   Genes: WP_028292345.1

12. Diaminopimelate decarboxylase (DAPDC), EC 4.1.1.20
   Meso-2,6-Diaminoheptanedioate + H+ => CO2 + L-Lysine  (cytosol)
   Genes: WP_028292346.1

Genes: WP_028292539.1, WP_028291975.1, WP_028294959.1, WP_028292956.1, WP_028292346.1, WP_028292345.1, WP_028294842.1, WP_028291946.1, WP_028293814.1, WP_028294186.1, WP_084645019.1, WP_028292849.1, WP_028293152.1, WP_028294434.1, WP_028293607.1